PpGpp biosynthesis in Pseudoxanthomonas wuyuanensis

Class: Purine metabolism. Proteins placed by automatic annotation (unreviewed entries).

Sub-pathway: ppGpp from GDP
Step 1 of 1: guanosine-3',5'-bis(diphosphate) 3'-diphosphatase (EC 3.1.7.2). Genes: SAMN06296416_102283 (A0A286D3E0)
  guanosine 3',5'-bis(diphosphate) + H2O = GDP + diphosphate + H(+) [RHEA:14253]
